Alanine, aspartate and glutamate metabolism - Microbulbifer agarilyticus
KEGG pathway maga00250
Organism: Microbulbifer agarilyticus (Prokaryotes > Bacteria > other Gammaproteobacteria > Microbulbifer)
The steps and any description are KEGG's general ones. This genome's genes are matched to them by orthology.
Only part of this genome's gene assignments is listed here.
Class: Metabolism > Amino acid metabolism

## GABA (gamma-Aminobutyrate) shunt (module M00027, partly present)
Step 1: L-Glutamate => 4-Aminobutanoate. L-Glutamate <=> 4-Aminobutanoate + CO2 (R00261, EC 4.1.1.15). Catalysed by glutamate decarboxylase: Mag101_11825.
Step 2: 4-Aminobutanoate <=> Succinate semialdehyde. Reaction R01648 or R10178.
Step 3: Succinate semialdehyde => Succinate. Succinate semialdehyde + NAD+ + H2O <=> Succinate + NADH + H+ (R00713, EC 1.2.1.16). Catalysed by succinate-semialdehyde dehydrogenase / glutarate-semialdehyde dehydrogenase: gabD (Mag101_01830), Mag101_05730, gabD (Mag101_11275), gabD (Mag101_13075). Alternatively: Succinate semialdehyde + NADP+ + H2O <=> Succinate + NADPH + H+ (R00714, EC 1.2.1.16, 1.2.1.79). Catalysed by succinate-semialdehyde dehydrogenase / glutarate-semialdehyde dehydrogenase: gabD, Mag101_05730.

## Further reactions
  L-Glutamate <=> Ammonia + 2-Oxoglutarate. L-Glutamate + NAD+ + H2O <=> 2-Oxoglutarate + Ammonia + NADH + H+ (R00243, EC 1.4.1.2). Catalysed by glutamate dehydrogenase: Mag101_07640.
  L-Glutamate <=> Ammonia + 2-Oxoglutarate. L-Glutamate + NADP+ + H2O <=> 2-Oxoglutarate + Ammonia + NADPH + H+ (R00248, EC 1.4.1.13). Catalysed by glutamate synthase (NADPH) large chain: Mag101_01390; glutamate synthase (NADPH) small chain: Mag101_01395.
  L-Glutamine + 2-Oxoglutarate => L-Glutamate. 2 L-Glutamate + NADP+ <=> L-Glutamine + 2-Oxoglutarate + NADPH + H+ (R00114, EC 1.4.1.13). Catalysed by glutamate synthase (NADPH) large chain: Mag101_01390; glutamate synthase (NADPH) small chain: Mag101_01395.
  L-Glutamate => L-Glutamine. ATP + L-Glutamate + Ammonia <=> ADP + Orthophosphate + L-Glutamine (R00253, EC 6.3.1.2). Catalysed by glutamine synthetase: Mag101_08785, Mag101_10320, Mag101_13545, Mag101_13575, Mag101_16835.
  L-Glutamine => Ammonia + L-Glutamate. L-Glutamine + H2O <=> L-Glutamate + Ammonia (R00256, EC 6.3.5.5). Catalysed by carbamoyl-phosphate synthase small subunit: Mag101_03630.
  L-Glutamine => Carbamoyl phosphate. 2 ATP + L-Glutamine + HCO3- + H2O <=> 2 ADP + Orthophosphate + L-Glutamate + Carbamoyl phosphate (R00575, EC 6.3.5.5). Catalysed by carbamoyl-phosphate synthase small subunit: Mag101_03630.
  L-Glutamine => D-Glucosamine 6-phosphate. L-Glutamine + D-Fructose 6-phosphate <=> L-Glutamate + D-Glucosamine 6-phosphate (R00768, EC 2.6.1.16). Catalysed by glutamine---fructose-6-phosphate transaminase (isomerizing): Mag101_04430, Mag101_17620.
  L-Glutamine => 5-Phosphoribosylamine. 5-Phosphoribosylamine + Diphosphate + L-Glutamate <=> L-Glutamine + 5-Phospho-alpha-D-ribose 1-diphosphate + H2O (R01072, EC 2.4.2.14). Catalysed by amidophosphoribosyltransferase: Mag101_11585.
  (S)-1-Pyrroline-5-carboxylate <=> L-Glutamate. (S)-1-Pyrroline-5-carboxylate + NAD+ + 2 H2O <=> L-Glutamate + NADH + H+ (R00707, EC 1.2.1.88). Catalysed by RHH-type transcriptional regulator, proline utilization regulon repressor / proline dehydrogenase / delta 1-pyrroline-5-carboxylate dehydrogenase: Mag101_09360.
  (S)-1-Pyrroline-5-carboxylate <=> L-Glutamate. (S)-1-Pyrroline-5-carboxylate + NADP+ + 2 H2O <=> L-Glutamate + NADPH + H+ (R00708, EC 1.2.1.88). Catalysed by RHH-type transcriptional regulator, proline utilization regulon repressor / proline dehydrogenase / delta 1-pyrroline-5-carboxylate dehydrogenase: Mag101_09360.
  L-Alanine <=> Pyruvate. L-Alanine + 2-Oxoglutarate <=> Pyruvate + L-Glutamate (R00258, EC 2.6.1.2). Catalysed by alanine-synthesizing transaminase: Mag101_06420.
  Pyruvate => L-Alanine. L-Alanine + NAD+ + H2O <=> Pyruvate + Ammonia + NADH + H+ (R00396, EC 1.4.1.1). Catalysed by alanine dehydrogenase: Mag101_12305.
  L-Aspartate <=> Oxaloacetate. L-Aspartate + 2-Oxoglutarate <=> Oxaloacetate + L-Glutamate (R00355, EC 2.6.1.1). Catalysed by aspartate aminotransferase: Mag101_09450.
  L-Aspartate => Oxaloacetate. L-Aspartate + H2O + Oxygen <=> Oxaloacetate + Ammonia + Hydrogen peroxide (R00357, EC 1.4.3.16). Catalysed by L-aspartate oxidase: Mag101_10595.
  L-Asparagine => L-Aspartate. L-Asparagine + H2O <=> L-Aspartate + Ammonia (R00485, EC 3.5.1.1). Catalysed by L-asparaginase: Mag101_02165; L-asparaginase / beta-aspartyl-peptidase: Mag101_09540.
  N-Acetyl-L-aspartate => L-Aspartate. N-Acetyl-L-aspartate + H2O <=> Acetate + L-Aspartate (R00488, EC 3.5.1.15). Catalysed by aspartoacylase: Mag101_04925.
  L-Aspartate => N6-(1,2-Dicarboxyethyl)-AMP. GTP + IMP + L-Aspartate <=> GDP + Orthophosphate + N6-(1,2-Dicarboxyethyl)-AMP (R01135, EC 6.3.4.4). Catalysed by adenylosuccinate synthase: Mag101_01495.
  N6-(1,2-Dicarboxyethyl)-AMP => Fumarate. N6-(1,2-Dicarboxyethyl)-AMP <=> Fumarate + AMP (R01083, EC 4.3.2.2). Catalysed by adenylosuccinate lyase: Mag101_08655.
  L-Aspartate => N-Carbamoyl-L-aspartate. Carbamoyl phosphate + L-Aspartate <=> Orthophosphate + N-Carbamoyl-L-aspartate (R01397, EC 2.1.3.2). Catalysed by aspartate carbamoyltransferase catalytic subunit: Mag101_04405.
  L-Aspartate => N-(L-Arginino)succinate. ATP + L-Citrulline + L-Aspartate <=> AMP + Diphosphate + N-(L-Arginino)succinate (R01954, EC 6.3.4.5). Catalysed by argininosuccinate synthase: Mag101_12075.
  N-(L-Arginino)succinate => Fumarate. N-(L-Arginino)succinate <=> Fumarate + L-Arginine (R01086, EC 4.3.2.1). Catalysed by argininosuccinate lyase: Mag101_01075.
